MapMan bin: Amino acid metabolism > biosynthesis > aspartate family > aspartate-derived amino acids > lysine > hydroxy-tetrahydrodihydrodipicolinate reductase
Species: Lactuca sativa
Database: MapMan bin assignment (PLAZA 5.0)
Identifier: 4.1.2.2.3.2
Parent bin: Amino acid metabolism > biosynthesis > aspartate family > aspartate-derived amino acids > lysine

Genes assigned to this bin (2):
- Lsat_1_v5_gn_3_17660
- Lsat_1_v5_gn_9_123180
